Organism: Actinomadura rubrisoli. Proteins placed by automatic annotation (unreviewed entries).

Sub-pathway: L-histidine from 5-phospho-alpha-D-ribose 1-diphosphate
Step 1 of 9: ATP phosphoribosyltransferase (EC 2.4.2.17). Genes: hisG (E1298_32385, A0A4V2YTP4)
  1-(5-phospho-beta-D-ribosyl)-ATP + diphosphate = 5-phospho-alpha-D-ribose 1-diphosphate + ATP [RHEA:18473]
Step 3 of 9: phosphoribosyl-AMP cyclohydrolase (EC 3.5.4.19); phosphoribosyl-ATP diphosphatase (EC 3.6.1.31). Genes: hisI (E1298_21785, A0A4R5BAD1)
  1-(5-phospho-beta-D-ribosyl)-5'-AMP + H2O = 1-(5-phospho-beta-D-ribosyl)-5-[(5-phospho-beta-D-ribosylamino)methylideneamino]imidazole-4-carboxamide [RHEA:20049]
  1-(5-phospho-beta-D-ribosyl)-ATP + H2O = 1-(5-phospho-beta-D-ribosyl)-5'-AMP + diphosphate + H(+) [RHEA:22828]
Step 4 of 9: 1-(5-phosphoribosyl)-5-[(5-phosphoribosylamino)methylideneamino]imidazole-4-carboxamide isomerase (EC 5.3.1.16). Genes: priA (E1298_21865, A0A4R5BBW8)
  1-(5-phospho-beta-D-ribosyl)-5-[(5-phospho-beta-D-ribosylamino)methylideneamino]imidazole-4-carboxamide = 5-[(5-phospho-1-deoxy-D-ribulos-1-ylimino)methylamino]-1-(5-phospho-beta-D-ribosyl)imidazole-4-carboxamide [RHEA:15469]
Step 5 of 9: imidazole glycerol-phosphate synthase (EC 4.3.2.10). Genes: hisF (E1298_21860, A0A4R5BGS5)
  5-[(5-phospho-1-deoxy-D-ribulos-1-ylimino)methylamino]-1-(5-phospho-beta-D-ribosyl)imidazole-4-carboxamide + L-glutamine = D-erythro-1-(imidazol-4-yl)glycerol 3-phosphate + 5-amino-1-(5-phospho-beta-D-ribosyl)imidazole-4-carboxamide + L-glutamate + H(+) [RHEA:24793]
Step 5 of 9: imidazole glycerol-phosphate synthase (EC 4.3.2.10); glutaminase (EC 3.5.1.2). Genes: hisH (E1298_21870, A0A4R5BE14)
  5-[(5-phospho-1-deoxy-D-ribulos-1-ylimino)methylamino]-1-(5-phospho-beta-D-ribosyl)imidazole-4-carboxamide + L-glutamine = D-erythro-1-(imidazol-4-yl)glycerol 3-phosphate + 5-amino-1-(5-phospho-beta-D-ribosyl)imidazole-4-carboxamide + L-glutamate + H(+) [RHEA:24793]
  L-glutamine + H2O = L-glutamate + NH4(+) [RHEA:15889]
Step 6 of 9: imidazoleglycerol-phosphate dehydratase (EC 4.2.1.19). Genes: hisB (E1298_21875, A0A4V2YVV2)
  D-erythro-1-(imidazol-4-yl)glycerol 3-phosphate = 3-(imidazol-4-yl)-2-oxopropyl phosphate + H2O [RHEA:11040]
Step 7 of 9: histidinol-phosphate transaminase (EC 2.6.1.9). Genes: hisC (E1298_21880, A0A4R5B9K0)
  L-histidinol phosphate + 2-oxoglutarate = 3-(imidazol-4-yl)-2-oxopropyl phosphate + L-glutamate [RHEA:23744]
Step 9 of 9: histidinol dehydrogenase (EC 1.1.1.23). Genes: hisD (E1298_21885, A0A4R5BCR9)
  L-histidinol + 2 NAD(+) + H2O = L-histidine + 2 NADH + 3 H(+) [RHEA:20641]

Pathway: L-histidine biosynthesis (amino-acid biosynthesis) in Actinomadura rubrisoli.
